One subsystem of phaeogem Pleurocladia lacustris, a genome-scale metabolic model of Pleurocladia lacustris: 3 reactions and 43 genes.

1. 4-Coumarate:CoA ligase (AMP-forming)
   4-coumarate + CoA + ATP -> (E)-4-coumaroyl-CoA + AMP + diphosphate  (cytosol)
   Genes: (predicted_P_wetherbeei_contig2397_1_1_vs_P-lacustris_contig1931) or (predicted_L_digitata_M_contig5911_1_1_vs_P-lacustris_contig1931) or (predicted_Ecto_sp9_F_contig5243_12479_1_vs_P-lacustris_contig1931) or (predicted_E_fasciculatus_M_contig29_9552_1_vs_P-lacustris_contig1931) or (predicted_D_herbacea_M_contig1_151_1_vs_P-lacustris_contig1931) or (predicted_M_clavaeformis_F_contig1265_2236_1_vs_P-lacustris_contig1931) or (predicted_Ecto_sp13_S_contig12623_2171_1_vs_P-lacustris_contig1931) or (predicted_Ecto_sp3_F_contig7106_15203_1_vs_P-lacustris_contig1931) or (predicted_Ecto_sp12_S_contig10820_1164_1_vs_P-lacustris_contig1931) or (predicted_E_siliculosus_1a_M_contig100_589_1_vs_P-lacustris_contig1931) or (predicted_S_ischiensis_contig79_19149_1_vs_P-lacustris_contig1931) or (predicted_A_nodosum_M_contig102_88_1_vs_P-lacustris_contig1931) or (predicted_S_dermatodea_contig57479_13593_1_vs_P-lacustris_contig1931) or (predicted_S_rigidula_F_contig1115_2_2_vs_P-lacustris_contig1931) or (predicted_D_dichotoma_M_contig1463_3371_1_vs_P-lacustris_contig1931) or (predicted_C_tenellus_contig5584_1_1_vs_P-lacustris_contig1931) or (predicted_P_littoralis_Contig235_80_2_vs_P-lacustris_contig1931) or (predicted_C_linearis_contig1_106_1_vs_P-lacustris_contig1931) or (predicted_Ecto_sp1_M_contig5223_12724_1_vs_P-lacustris_contig1931) or (predicted_L_elsbetiae_contig25254_7791_1_vs_P-lacustris_contig1931) or (predicted_Ecto_sp8_S_contig3854_17694_1_vs_P-lacustris_contig1931) or (predicted_Ec_07_004870_1_vs_P-lacustris_contig1931) or (predicted_S_latissima_F_contig255_7983_1_vs_P-lacustris_contig1931) or (predicted_S_firma_M_contig1128_1194_1_vs_P-lacustris_contig1931) or (predicted_Ecto_sp2_M_contig4766_11039_1_vs_P-lacustris_contig1931) or (predicted_P_fluviatile_contig6_12592_1_vs_P-lacustris_contig1931) or (predicted_E_crouaniorum_2c_M_contig16_3601_1_vs_P-lacustris_contig1931) or (predicted_Ecto_sp5_F_contig615_13204_1_vs_P-lacustris_contig1931) or (predicted_H_canaliculatus_M_contigs5158_1_1_vs_P-lacustris_contig1931) or (predicted_Ecto_sp6_S_contig51_13662_1_vs_P-lacustris_contig1931) or (predicted_S_fusiforme_g963_t1_vs_P-lacustris_contig1931) or (predicted_S_promiscuus_M_contig26_7809_1_vs_P-lacustris_contig1931) or (predicted_Ecto_sp6_S_contig15_4190_1_vs_P-lacustris_contig1931) or (predicted_Ecto_sp12_S_contig14579_5759_1_vs_P-lacustris_contig1931) or (predicted_H_paniculata_contig3037_8231_1_vs_P-lacustris_contig1931) or (predicted_H_elongata_contig21714_6358_1_vs_P-lacustris_contig1931)

2. rxn01178
   (E)-4-coumaroyl-CoA + 3 H+ + 3 malonyl-CoA -> naringenin chalcone + 3 CO2 + 4 CoA  (cytosol)
   Genes: (P_lacustris_contig927_15696_1) or (P_lacustris_contig38_9719_1) or (P_lacustris_contig515_11531_1 and P_lacustris_contig38_9719_1) or (P_lacustris_contig515_11531_1) or (P_lacustris_contig927_15696_1 and P_lacustris_contig515_11531_1 and P_lacustris_contig38_9719_1)

3. Naringenin chalcone isomerase
   naringenin chalcone -> (2S)-naringenin  (cytosol)
   Genes: (P_lacustris_contig1403_2831_1) or (P_lacustris_contig1403_2831_1 and P_lacustris_contig1403_2832_1) or (P_lacustris_contig2463_7406_1) or (P_lacustris_contig2316_6931_1) or (P_lacustris_contig1403_2832_1)

Subsystem: flavonoid biosynthesis